L-serine biosynthesis in Brachybacterium aquaticum

Class: Amino-acid biosynthesis. Proteins placed by automatic annotation (unreviewed entries).

Sub-pathway: L-serine from 3-phospho-D-glycerate
Step 1 of 3: phosphoglycerate dehydrogenase (EC 1.1.1.95); 2-oxoglutarate reductase (EC 1.1.1.399). Genes: HNR70_000956 (A0A841AB42)
  (2R)-3-phosphoglycerate + NAD(+) = 3-phosphooxypyruvate + NADH + H(+) [RHEA:12641]
  (R)-2-hydroxyglutarate + NAD(+) = 2-oxoglutarate + NADH + H(+) [RHEA:49612]
Step 2 of 3: phosphoserine transaminase (EC 2.6.1.52). Genes: HNR70_001502 (A0A841A8Y7)
  O-phospho-L-serine + 2-oxoglutarate = 3-phosphooxypyruvate + L-glutamate [RHEA:14329]
  4-(phosphooxy)-L-threonine + 2-oxoglutarate = (R)-3-hydroxy-2-oxo-4-phosphooxybutanoate + L-glutamate [RHEA:16573]
Step 3 of 3: phosphoserine phosphatase (EC 3.1.3.3). Genes: HNR70_001264 (A0A841ACU2)
  O-phospho-L-serine + H2O = L-serine + phosphate [RHEA:21208]
  O-phospho-D-serine + H2O = D-serine + phosphate [RHEA:24873]
